MapMan bin: External stimuli response > pathogen > defense mechanisms > systemic acquired resistance (SAR) > pipecolic acid metabolism > pipecolate oxidase (SOX)
Species: Hordeum vulgare
Database: MapMan bin assignment (PLAZA 5.0)
Identifier: 26.9.3.1.5.4
Parent bin: External stimuli response > pathogen > defense mechanisms > systemic acquired resistance (SAR) > pipecolic acid metabolism

Genes assigned to this bin (3):
- Horvu_MOREX_2H01G159900
- Horvu_MOREX_5H01G437200
- Horvu_MOREX_5H01G437800
